Organism: Streptomyces violaceusniger Tu 4113. Proteins placed by automatic annotation (unreviewed entries).

Sub-pathway: UMP from uracil
Step 1 of 1: uracil phosphoribosyltransferase (EC 2.4.2.9). Genes: upp (Strvi_9078, G2PAX4)
  UMP + diphosphate = 5-phospho-alpha-D-ribose 1-diphosphate + uracil [RHEA:13017]

Pathway: UMP biosynthesis via salvage pathway (pyrimidine metabolism) in Streptomyces violaceusniger Tu 4113.
